L-lysine biosynthesis via DAP pathway in Salinisphaera hydrothermalis C41B8

Class: Amino-acid biosynthesis. Proteins placed by automatic annotation (unreviewed entries).

Sub-pathway: (S)-tetrahydrodipicolinate from L-aspartate
Step 1 of 4: aspartate kinase (EC 2.7.2.4). Genes: C41B8_18050 (A0A084IGJ0)
  L-aspartate + ATP = 4-phospho-L-aspartate + ADP [RHEA:23776]
Step 2 of 4: aspartate-semialdehyde dehydrogenase (EC 1.2.1.11). Genes: asd (C41B8_15110, A0A084II97)
  L-aspartate 4-semialdehyde + phosphate + NADP(+) = 4-phospho-L-aspartate + NADPH + H(+) [RHEA:24284]
Step 3 of 4: 4-hydroxy-tetrahydrodipicolinate synthase (EC 4.3.3.7). Genes: dapA (C41B8_15957, A0A084IHR2)
  L-aspartate 4-semialdehyde + pyruvate = (2S,4S)-4-hydroxy-2,3,4,5-tetrahydrodipicolinate + H2O + H(+) [RHEA:34171]
Step 4 of 4: 4-hydroxy-tetrahydrodipicolinate reductase (EC 1.17.1.8). Genes: dapB (C41B8_12230, A0A084IJS6)
  (S)-2,3,4,5-tetrahydrodipicolinate + NAD(+) + H2O = (2S,4S)-4-hydroxy-2,3,4,5-tetrahydrodipicolinate + NADH + H(+) [RHEA:35323]
  (S)-2,3,4,5-tetrahydrodipicolinate + NADP(+) + H2O = (2S,4S)-4-hydroxy-2,3,4,5-tetrahydrodipicolinate + NADPH + H(+) [RHEA:35331]

Sub-pathway: LL-2,6-diaminopimelate from (S)-tetrahydrodipicolinate (succinylase route)
Step 1 of 3: 2,3,4,5-tetrahydropyridine-2,6-dicarboxylate N-succinyltransferase (EC 2.3.1.117). Genes: dapD (C41B8_12110, A0A084IK26)
  (S)-2,3,4,5-tetrahydrodipicolinate + succinyl-CoA + H2O = (S)-2-succinylamino-6-oxoheptanedioate + CoA [RHEA:17325]
Step 3 of 3: succinyl-diaminopimelate desuccinylase (EC 3.5.1.18). Genes: dapE (C41B8_12120, A0A084IK28)
  N-succinyl-(2S,6S)-2,6-diaminopimelate + H2O = (2S,6S)-2,6-diaminopimelate + succinate [RHEA:22608]

Sub-pathway: DL-2,6-diaminopimelate from LL-2,6-diaminopimelate
Step 1 of 1: diaminopimelate epimerase (EC 5.1.1.7). Genes: dapF (C41B8_15787, A0A084IHU9)
  (2S,6S)-2,6-diaminopimelate = meso-2,6-diaminopimelate [RHEA:15393]

Sub-pathway: L-lysine from DL-2,6-diaminopimelate
Step 1 of 1: diaminopimelate decarboxylase (EC 4.1.1.20). Genes: lysA (C41B8_07945, A0A084ILZ9)
  meso-2,6-diaminopimelate + H(+) = L-lysine + CO2 [RHEA:15101]
